Organism: Equus caballus

Ligands in cell-cell communication lists:
1. [this receptor]: listed by ConnectomeDB2025; inferred from the human pair; PMID 30956130, 9801370

Receptor: NTM